AGORA2 Enterococcus pallens ATCC BAA 351: Cell wall biosynthesis
Organism: Enterococcus pallens ATCC BAA 351
64 reactions and 32 genes.

reaction | equation | compartment | EC | gene rule | PMID
CDP-glycerol polyglycerophosphate glycerophosphotransferase | N-Acetyl-beta-D-mannosaminyl-1,4-N-acetyl-D- glucosaminyldiphosphoundecaprenol + 45 CDPglycerol <-> 45 CMP + 45 proton + Prenol-45n teichoic acid | cytosol | - | - | -
D-alanine-polyphosphoribitol ligase | 45 D-alanine + 45 ATP + Prenol-45n teichoic acid -> 45 AMP + 45 Water + 45 Diphosphate + Prenol-45n teichoic acid-alanine substituted | cytosol | - | I588_RS07520 and I588_RS07505 and I588_RS07515 and I588_RS07510 | -
Teichoic acid D-alanine substituted export | Peptidoglycan polymer (n-1 subunits) + Prenol-45n teichoic acid-alanine substituted <-> glycerol teichoic acid (n=45), linked, D-ala substituted + Undecaprenyl phosphate | cytosol | - | (I588_RS14900 or I588_RS07435) and I588_RS14905 | -
UDP-N-acetylglucosamine:undecaprenylphosphate N-acetylglucosamine -1-phosphate transferase | UDP-N-acetyl-alpha-D-glucosamine(2-) + Undecaprenyl phosphate -> UMP + Undecaprenyl diphospho N-acetyl-glucosamine | cytosol | 2.7.8.33 | I588_RS14955 | -
Minor teichoic acid synthesis (n=30) | Water + 30 UDP-N-acetyl-D-galactosamine(2-) + 30 UDPglucose <-> minor teichoic acid (acetylgalactosamine glucose phosphate, n=30) + 30 UDP + 30 UMP | cytosol | - | - | -
phospho-N-acetylmuramoyl-pentapeptide-transferase (gamma-glutamate) | UDP-N-acetylmuramoyl-L-alanyl-gamma-D-glutamyl-L-lysyl-D-alanyl-D-alanine + Undecaprenyl phosphate -> Undecaprenyl-diphospho-N-acetylmuramoyl-L-alanyl-gamma-D-glutamyl-L-lysyl-D-alanyl-D-alanine + UMP | cytosol | 2.7.8.13 | I588_RS15080 | -
UDP-N-acetylglucosamine-N-acetylmuramyl-(pentapeptide)pyrophosphoryl-undecaprenol N-acetylglucosamine transferase | Undecaprenyl-diphospho-N-acetylmuramoyl-L-alanyl-gamma-D-glutamyl-L-lysyl-D-alanyl-D-alanine + UDP-N-acetyl-alpha-D-glucosamine(2-) -> proton + Undecaprenyl-diphospho-N-acetylmuramoyl-(N-acetylglucosamine)-L-alanyl-gamma-D-glutamyl-L-lysyl-D-alanyl-D-alanine + UDP | cytosol | 2.4.1.227 | I588_RS15070 | -
glutamine synthetase (uaaGgla) | ATP + Ammonium + Undecaprenyl-diphospho-N-acetylmuramoyl-(N-acetylglucosamine)-L-alanyl-gamma-D-glutamyl-L-lysyl-D-alanyl-D-alanine -> ADP + proton + hydrogenphosphate + Undecaprenyl-diphospho-N-acetylmuramoyl-(N-acetylglucosamine)-L-alanyl-D-isoglutaminyl-L-lysyl-D-alanyl-D-alanine | cytosol | 6.3.1.2 | I588_RS24525 | -
phospho-N-acetylmuramoyl-pentapeptide-transferase (meso-2,6-diaminopimelate) | Undecaprenyl phosphate + UDP-N-acetylmuramoyl-L-alanyl-D-glutamyl-meso-2,6-diaminopimeloyl-D-alanyl-D-alanine -> Undecaprenyl-diphospho-N-acetylmuramoyl-L-alanyl-D-glutamyl-meso-2,6-diaminopimeloyl-D-alanyl-D-alanine + UMP | cytosol | 2.7.8.13 | I588_RS15080 | -
UDP-N-acetylglucosamine-N-acetylmuramyl-(pentapeptide)pyrophosphoryl-undecaprenol N-acetylglucosamine transferase | UDP-N-acetyl-alpha-D-glucosamine(2-) + Undecaprenyl-diphospho-N-acetylmuramoyl-L-alanyl-D-glutamyl-meso-2,6-diaminopimeloyl-D-alanyl-D-alanine -> proton + Undecaprenyl-diphospho-N-acetylmuramoyl-(N-acetylglucosamine)-L-ala-D-glu-meso-2,6-diaminopimeloyl-D-ala-D-ala + UDP | cytosol | 2.4.1.227 | I588_RS15070 | -
glutamine synthetase (uaagmda) | ATP + Ammonium + Undecaprenyl-diphospho-N-acetylmuramoyl-(N-acetylglucosamine)-L-ala-D-glu-meso-2,6-diaminopimeloyl-D-ala-D-ala -> ADP + proton + hydrogenphosphate + Undecaprenyl-diphospho-N-acetylmuramoyl-(N-acetylglucosamine)-L-alanyl-D-glutaminyl-meso-2,6-diaminopimeloyl-D-alanyl-D-alanine | cytosol | 6.3.1.2 | I588_RS24525 | -
Peptidoglycan subunit synthesis | Peptidoglycan polymer (n-1 subunits) + proton + Undecaprenyl-diphospho-N-acetylmuramoyl-(N-acetylglucosamine)-L-ala-D-glu-meso-2,6-diaminopimeloyl-D-ala-D-ala -> Peptidoglycan polymer (n subunits) + Carbon dioxide + Undecaprenyl diphosphate | cytosol | - | I588_RS16750 or I588_RS01905 or I588_RS13070 or I588_RS23120 | -
undecaprenyl-diphosphatase | Water + Undecaprenyl diphosphate -> proton + hydrogenphosphate + Undecaprenyl phosphate | cytosol | 3.6.1.27 | I588_RS20595 | -
Teichoic acid glucose substituted export | Peptidoglycan polymer (n-1 subunits) + Prenol-45n teichoic acid-glucose substituted <-> glycerol teichoic acid (n=45), linked, glucose substituted + Undecaprenyl phosphate | cytosol | - | (I588_RS07435 or I588_RS14900) and I588_RS14905 | -
Teichoic acid unsubstituted export | Peptidoglycan polymer (n-1 subunits) + Prenol-45n teichoic acid <-> glycerol teichoic acid (n=45), linked, unsubstituted + Undecaprenyl phosphate | cytosol | - | (I588_RS07435 or I588_RS14900) and I588_RS14905 | -
Polyglycerol-phosphate alpha-glucosyltransferase | Prenol-45n teichoic acid + 45 UDPglucose <-> 45 proton + Prenol-45n teichoic acid-glucose substituted + 45 UDP | cytosol | - | I588_RS26635 or I588_RS05230 or I588_RS24645 or I588_RS05110 or I588_RS12575 | -
glucosamine-1-phosphate N-acetyltransferase | Acetyl-CoA + D-Glucosamine 1-phosphate -> N-Acetyl-D-glucosamine 1-phosphate + Coenzyme A + proton | cytosol | 2.3.1.157 | I588_RS11810 and I588_RS11810 | -
glutamine synthetase (uaaAgld) | ATP + Ammonium + Undecaprenyl-diphospho-N-acetylmuramoyl-(N-acetylglucosamine)-L-alanyl-D-glutamyl-L-lysyl-D-alanyl-D-alanine -> ADP + proton + hydrogenphosphate + Undecaprenyl-diphospho-N-acetylmuramoyl-(N-acetylglucosamine)-L-alanyl-D-glutaminyl-L-lysyl-D-alanyl-D-alanine | cytosol | 6.3.1.2 | I588_RS24525 | -
Hexadecanoyl(palmitoyl)-glycerol-3-phosphate O-acyltransferase | Glycerol 3-phosphate + fa6coa,Iso-C16:0 CoA Isohexadecanoyl-CoA <-> 1-hexadecanoyl-sn-glycerol 3-phosphate + Coenzyme A | cytosol | - | I588_RS13815 and I588_RS11025 | -
isoheptadecanoyl-UDP-glucosyltransferase (monoglucosyl) | 1,2-Diisoheptadecanoyl-sn-glycerol + UDPglucose <-> proton + Monoglucosyl-1,2 diisoheptadecanoylglycerol + UDP | cytosol | - | - | -
isoheptadecanoyl-UDP-glucosyltransferase (diglucosyl) | Monoglucosyl-1,2 diisoheptadecanoylglycerol + UDPglucose <-> Diglucosyl-1,2 diisoheptadecanoylglycerol + proton + UDP | cytosol | - | - | -
isoheptadecanoyl-lipoteichoic acid synthesis (n=24), linked, unsubstituted | 24 CDPglycerol + Diglucosyl-1,2 diisoheptadecanoylglycerol <-> 24 CMP + 24 proton + Isoheptadecanoyllipoteichoic acid (n=24), linked, unsubstituted | cytosol | 2.7.8.12 | - | -
Isoheptadecanoyl-lipoteichoic acid synthesis n=24 linked glucose substituted | Isoheptadecanoyllipoteichoic acid (n=24), linked, unsubstituted + 24 UDPglucose <-> 24 proton + Isoheptadecanoyllipoteichoic acid (n=24), linked, glucose substituted + 24 UDP | cytosol | - | I588_RS05110 or I588_RS26635 or I588_RS05230 or I588_RS24645 or I588_RS12575 | -
Isoheptadecanoyl-lipoteichoic acid synthesis n=24 unlinked D-alanine substituted | 24 D-alanine + 24 ATP + Isoheptadecanoyllipoteichoic acid (n=24), linked, unsubstituted -> 24 AMP + 24 Water + Isoheptadecanoyllipoteichoic acid (n=24), linked, D-alanine substituted + 24 Diphosphate | cytosol | - | I588_RS07505 | -
isoheptadecanoyl-lipoteichoic acid synthesis (n=24), linked, N-acetylglucosamine substituted | Isoheptadecanoyllipoteichoic acid (n=24), linked, unsubstituted + 24 UDP-N-acetyl-alpha-D-glucosamine(2-) <-> 24 proton + Isoheptadecanoyllipoteichoic acid (n=24), linked, N-acetyl-D-glucosamine + 24 UDP | cytosol | 2.7.8.- | I588_RS14955 | -
phosphoglucosamine mutase | D-Glucosamine 1-phosphate <-> D-Glucosamine 6-phosphate | cytosol | 5.4.2.10 | I588_RS21340 | -
Stearoyl-glycerol-3-phosphate O-acyltransferase | Glycerol 3-phosphate + Stearoyl-CoA (n-C18:0CoA) -> 1-octadecanoyl-sn-glycerol 3-phosphate + Coenzyme A | cytosol | - | I588_RS11025 and I588_RS13815 | -
Stearoyl-UDP-glucosyltransferase monoglucosyl | 1,2-Diacyl-sn-glycerol (dioctadecanoyl, n-C18:0) + UDPglucose -> proton + Monoglucosyl-1,2 distearoylglycerol + UDP | cytosol | - | - | -
Stearoyl-UDP-glucosyltransferase diglucosyl | Monoglucosyl-1,2 distearoylglycerol + UDPglucose -> Diglucosyl-1,2 distearoylglycerol + proton + UDP | cytosol | - | - | -
stearoyl-lipoteichoic acid synthesis (n=24), linked, unsubstituted | 24 CDPglycerol + Diglucosyl-1,2 distearoylglycerol <-> 24 CMP + 24 proton + Stearoyllipoteichoic acid (n=24), linked, unsubstituted | cytosol | 2.7.8.12 | - | -
Stearoyl-lipoteichoic acsd synthesis n=24 linked glucose substituted | Stearoyllipoteichoic acid (n=24), linked, unsubstituted + 24 UDPglucose <-> 24 proton + Stearoyllipoteichoic acid (n=24), linked, glucose substituted + 24 UDP | cytosol | - | I588_RS12575 or I588_RS26635 or I588_RS05230 or I588_RS24645 or I588_RS05110 | -
Stearoyl-lipoteichoic acid synthesis n=24 unlinked D-alanine substituted | 24 D-alanine + 24 ATP + Stearoyllipoteichoic acid (n=24), linked, unsubstituted -> 24 AMP + 24 Water + 24 Diphosphate + Stearoyllipoteichoic acid (n=24), linked, D-alanine substituted | cytosol | - | I588_RS07505 | -
stearoyl-lipoteichoic acid synthesis (n=24), linked, N-acetylglucosamine substituted | Stearoyllipoteichoic acid (n=24), linked, unsubstituted + 24 UDP-N-acetyl-alpha-D-glucosamine(2-) <-> 24 proton + Stearoyllipoteichoic acid (n=24), linked, N-acetyl-D-glucosamine + 24 UDP | cytosol | 2.7.8.- | I588_RS14955 | -
Tetradecanoyl-CoA(myristoyl)-glycerol-3-phosphate O-acyltransferase | Glycerol 3-phosphate + Tetradecanoyl-CoA (n-C14:0CoA) <-> 1-tetradecanoyl-sn-glycerol 3-phosphate + Coenzyme A | cytosol | - | I588_RS11025 and I588_RS13815 | -
DTDP-4-Dehydrorhamnose 3, 5-Epimerase | dTDP-4-dehydro-6-deoxy-alpha-D-glucose(2-) -> dTDP-4-dehydro-6-deoxy-L-mannose(2-) | cytosol | 5.1.3.13 | I588_RS14935 | -
anteisoheptadecanoyl-lipoteichoic acid synthesis (n=24), linked, unsubstituted | 24 CDPglycerol + Diglucosyl-1,2 dianteisoheptadecanoylglycerol <-> Anteisoheptadecanoyllipoteichoic acid (n=24), linked, unsubstituted + 24 CMP + 24 proton | cytosol | 2.7.8.12 | - | -
Anteisoheptadecanoyl-lipoteichoic acid synthesis n=24 linked glucose substituted | Anteisoheptadecanoyllipoteichoic acid (n=24), linked, unsubstituted + 24 UDPglucose <-> Anteisoheptadecanoyllipoteichoic acid (n=24), linked, glucose substituted + 24 proton + 24 UDP | cytosol | - | I588_RS05110 or I588_RS26635 or I588_RS24645 or I588_RS05230 or I588_RS12575 | -
Anteisoheptadecanoyl-lipoteichoic acid synthesis n=24 unlinked D-alanine substituted | Anteisoheptadecanoyllipoteichoic acid (n=24), linked, unsubstituted + 24 D-alanine + 24 ATP -> Anteisoheptadecanoyllipoteichoic acid (n=24), linked, D-alanine substituted + 24 AMP + 24 Water + 24 Diphosphate | cytosol | - | I588_RS07505 | -
anteisoheptadecanoyl-lipoteichoic acid synthesis (n=24), linked, N-acetylglucosamine substituted | Anteisoheptadecanoyllipoteichoic acid (n=24), linked, unsubstituted + 24 UDP-N-acetyl-alpha-D-glucosamine(2-) <-> Anteisoheptadecanoyllipoteichoic acid (n=24), linked, N-acetyl-D-glucosamine + 24 proton + 24 UDP | cytosol | 2.7.8.- | I588_RS14955 | -
Myristoyl-lipoteichoic acid synthesis n=24 linked glucose substituted | Myristoyllipoteichoic acid (n=24), linked, unsubstituted + 24 UDPglucose <-> 24 proton + Myristoyllipoteichoic acid (n=24), linked, glucose substituted + 24 UDP | cytosol | - | I588_RS24645 or I588_RS05230 or I588_RS26635 or I588_RS05110 or I588_RS12575 | -
Palmitoyl-lipoteichoic acid synthesis n=24 linked glucose substituted | Palmitoyllipoteichoic acid (n=24), linked, unsubstituted + 24 UDPglucose <-> 24 proton + Palmitoyllipoteichoic acid (n=24), linked, glucose substituted + 24 UDP | cytosol | - | I588_RS12575 or I588_RS05230 or I588_RS24645 or I588_RS26635 or I588_RS05110 | -
Anteisopentadecanoyl-lipoteichoic acid synthesis n=24 linked glucose substituted | Anteisopentadecanoyllipoteichoic acid (n=24), linked, unsubstituted + 24 UDPglucose <-> Anteisopentadecanoyllipoteichoic acid (n=24), linked, glucose substituted + 24 proton + 24 UDP | cytosol | - | I588_RS12575 or I588_RS05110 or I588_RS26635 or I588_RS24645 or I588_RS05230 | -
Isotetradecanoyl-lipoteichoic acid synthesis n=24 linked glucose substituted | Isotetradecanoyllipoteichoic acid (n=24), linked, unsubstituted + 24 UDPglucose <-> 24 proton + Isotetradecanoyllipoteichoic acid (n=24), linked, glucose substituted + 24 UDP | cytosol | - | I588_RS05110 or I588_RS26635 or I588_RS24645 or I588_RS05230 or I588_RS12575 | -
Isopentadecanoyl-lipoteichoic acid synthesis n=24 linked glucose substituted | Isopentadecanoyllipoteichoic acid (n=24), linked, unsubstituted + 24 UDPglucose <-> 24 proton + Isopentadecanoyllipoteichoic acid (n=24), linked, glucose substituted + 24 UDP | cytosol | - | I588_RS12575 or I588_RS05110 or I588_RS26635 or I588_RS05230 or I588_RS24645 | -
Isohexadecanoyl-lipoteichoic acid synthesis n=24 linked glucose substituted | Isohexadecanoyllipoteichoic acid (n=24), linked, unsubstituted + 24 UDPglucose <-> 24 proton + Isohexadecanoyllipoteichoic acid (n=24), linked, glucose substituted + 24 UDP | cytosol | - | I588_RS05110 or I588_RS26635 or I588_RS24645 or I588_RS05230 or I588_RS12575 | -
Myristoyl-lipoteichoic acid synthesis n=24 unlinked D-alanine substituted | 24 D-alanine + 24 ATP + Myristoyllipoteichoic acid (n=24), linked, unsubstituted -> 24 AMP + 24 Water + Myristoyllipoteichoic acid (n=24), linked, D-alanine substituted + 24 Diphosphate | cytosol | - | I588_RS07505 | -
Palmitoyl-lipoteichoic acid synthesis n=24 unlinked D-alanine substituted | 24 D-alanine + 24 ATP + Palmitoyllipoteichoic acid (n=24), linked, unsubstituted -> 24 AMP + 24 Water + Palmitoyllipoteichoic acid (n=24), linked, D-alanine substituted + 24 Diphosphate | cytosol | - | I588_RS07505 | -
Anteisopentadecanoyl-lipoteichoic acid synthesis n=24 unlinked D-alanine substituted | Anteisopentadecanoyllipoteichoic acid (n=24), linked, unsubstituted + 24 D-alanine + 24 ATP -> Anteisopentadecanoyllipoteichoic acid (n=24), linked, D-alanine substituted + 24 AMP + 24 Water + 24 Diphosphate | cytosol | - | I588_RS07505 | -
Isotetradecanoyl-lipoteichoic acid synthesis n=24 unlinked D-alanine substituted | 24 D-alanine + 24 ATP + Isotetradecanoyllipoteichoic acid (n=24), linked, unsubstituted -> 24 AMP + 24 Water + Isotetradecanoyllipoteichoic acid (n=24), linked, D-alanine substituted + 24 Diphosphate | cytosol | - | I588_RS07505 | -
Isopentadecanoyl-lipoteichoic acid synthesis n=24 unlinked D-alanine substituted | 24 D-alanine + 24 ATP + Isopentadecanoyllipoteichoic acid (n=24), linked, unsubstituted -> 24 AMP + 24 Water + Isopentadecanoyllipoteichoic acid (n=24), linked, D-alanine substituted + 24 Diphosphate | cytosol | - | I588_RS07505 | -
Isohexadecanoyl-lipoteichoic acid synthesis n=24 unlinked D-alanine substituted | 24 D-alanine + 24 ATP + Isohexadecanoyllipoteichoic acid (n=24), linked, unsubstituted -> 24 AMP + 24 Water + Isohexadecanoyllipoteichoic acid (n=24), linked, D-alanine substituted + 24 Diphosphate | cytosol | - | I588_RS07505 | -
myristoyl-lipoteichoic acid synthesis (n=24), linked, N-acetylglucosamine substituted | Myristoyllipoteichoic acid (n=24), linked, unsubstituted + 24 UDP-N-acetyl-alpha-D-glucosamine(2-) <-> 24 proton + Myristoyllipoteichoic acid (n=24), linked, N-acetyl-D-glucosamine + 24 UDP | cytosol | 2.7.8.- | I588_RS14955 | -
palmitoyl-lipoteichoic acid synthesis (n=24), linked, N-acetylglucosamine substituted | Palmitoyllipoteichoic acid (n=24), linked, unsubstituted + 24 UDP-N-acetyl-alpha-D-glucosamine(2-) <-> 24 proton + Palmitoyllipoteichoic acid (n=24), linked, N-acetyl-D-glucosamine + 24 UDP | cytosol | 2.7.8.- | I588_RS14955 | -
anteisopentadecanoyl-lipoteichoic acid synthesis (n=24), linked, N-acetylglucosamine substituted | Anteisopentadecanoyllipoteichoic acid (n=24), linked, unsubstituted + 24 UDP-N-acetyl-alpha-D-glucosamine(2-) <-> Anteisopentadecanoyllipoteichoic acid (n=24), linked, N-acetyl-D-glucosamine + 24 proton + 24 UDP | cytosol | 2.7.8.- | I588_RS14955 | -
isotetradecanoyl-lipoteichoic acid synthesis (n=24), linked, N-acetylglucosamine substituted | Isotetradecanoyllipoteichoic acid (n=24), linked, unsubstituted + 24 UDP-N-acetyl-alpha-D-glucosamine(2-) <-> 24 proton + Isotetradecanoyllipoteichoic acid (n=24), linked, N-acetyl-D-glucosamine + 24 UDP | cytosol | 2.7.8.- | I588_RS14955 | -
isopentadecanoyl-lipoteichoic acid synthesis (n=24), linked, N-acetylglucosamine substituted | Isopentadecanoyllipoteichoic acid (n=24), linked, unsubstituted + 24 UDP-N-acetyl-alpha-D-glucosamine(2-) <-> 24 proton + Isopentadecanoyllipoteichoic acid (n=24), linked, N-acetyl-D-glucosamine + 24 UDP | cytosol | 2.7.8.- | I588_RS14955 | -
isohexadecanoyl-lipoteichoic acid synthesis (n=24), linked, N-acetylglucosamine substituted | Isohexadecanoyllipoteichoic acid (n=24), linked, unsubstituted + 24 UDP-N-acetyl-alpha-D-glucosamine(2-) <-> 24 proton + Isohexadecanoyllipoteichoic acid (n=24), linked, N-acetyl-D-glucosamine + 24 UDP | cytosol | 2.7.8.- | I588_RS14955 | -
UDP-N-acetylenolpyruvoylglucosamine reductase | proton + Nicotinamide adenine dinucleotide phosphate - reduced + UDP-N-acetyl-3-O-(1-carboxyvinyl)-D-glucosamine -> Nicotinamide adenine dinucleotide phosphate + UDP-N-acetylmuramate | cytosol | 1.1.1.158 | I588_RS24855 | -
UDP-N-acetylmuramoyl-L-alanine synthetase | L-alanine + ATP + UDP-N-acetylmuramate -> ADP + proton + hydrogenphosphate + UDP-N-acetylmuramoyl-L-alanine | cytosol | 6.3.2.8 | I588_RS21165 | -
UDP-N-acetylmuramoyl-L-alanyl-D-glutamate synthetase | ATP + D-Glutamate + UDP-N-acetylmuramoyl-L-alanine -> ADP + proton + hydrogenphosphate + UDP-N-acetylmuramoyl-L-alanyl-D-glutamate | cytosol | 6.3.2.9 | I588_RS15075 | -
UDP-N-acetylmuramoyl-L-alanyl-D-glutamyl-meso-2,6-diaminopimelate synthetase | meso-2,6-Diaminoheptanedioate + ATP + UDP-N-acetylmuramoyl-L-alanyl-D-glutamate -> ADP + proton + hydrogenphosphate + UDP-N-acetylmuramoyl-L-alanyl-D-gamma-glutamyl-meso-2,6-diaminopimelate | cytosol | 6.3.2.13 | - | -
UDP-N-acetylmuramoyl-L-alanyl-D-glutamyl-meso-2,6-diaminopimeloyl-D-alanyl-D-alanine synthetase | D-Alanyl-D-alanine + ATP + UDP-N-acetylmuramoyl-L-alanyl-D-gamma-glutamyl-meso-2,6-diaminopimelate -> ADP + proton + hydrogenphosphate + UDP-N-acetylmuramoyl-L-alanyl-D-glutamyl-meso-2,6-diaminopimeloyl-D-alanyl-D-alanine | cytosol | 6.3.2.15 | I588_RS19860 | -
Undecaprenyl diphosphate synthase | Farnesyl diphosphate + 8 Isopentenyl diphosphate -> 8 Diphosphate + Undecaprenyl diphosphate | cytosol | 2.5.1.31 | I588_RS14270 | -
URFGTT | 2-Octaprenyl-6-methoxy-1,4-benzoquinone + S-Adenosyl-L-methionine -> 2-Octaprenyl-3-methyl-6-methoxy-1,4-benzoquinone + S-Adenosyl-L-homocysteine + proton | cytosol | 2.1.1.- | I588_RS09110 | -

Genes: I588_RS14955, I588_RS07520, I588_RS07505, I588_RS07515, I588_RS07510, I588_RS11810, I588_RS24525, I588_RS13815, I588_RS11025, I588_RS15080, I588_RS16750, I588_RS01905, I588_RS13070, I588_RS23120, I588_RS21340, I588_RS26635, I588_RS05230, I588_RS24645, I588_RS05110, I588_RS12575, I588_RS14935, I588_RS14900, I588_RS07435, I588_RS14905, I588_RS15070, I588_RS15075, I588_RS21165, I588_RS24855, I588_RS20595, I588_RS14270, I588_RS19860, I588_RS09110